# Cell division > cell cycle organisation > sister chromatid separation > spindle assembly checkpoint machinery > checkpoint protein (TANMEI)

Organism: Lotus japonicus
Source: MapMan bin assignment (MapMan store resource 543)

Genes assigned to this bin (1):
- lotjagi1g1v0426000

Identifier: 13.2.5.5.7
Parent bin: Cell division > cell cycle organisation > sister chromatid separation > spindle assembly checkpoint machinery
